A KEGG organism pathway
Organism: Salinispira pacifica (Prokaryotes > Bacteria > Spirochaetota > Salinispira)
Projected from a reference pathway through KEGG orthologs, so not all of it need apply to this organism.

## Reactions
L-Tyrosine => Iminoglycine. L-Tyrosine + S-Adenosyl-L-methionine + Reduced acceptor <=> Iminoglycine + 4-Cresol + 5'-Deoxyadenosine + L-Methionine + Acceptor (R10246, EC 4.1.99.19). Catalysed by 2-iminoacetate synthase: L21SP2_1964.
Thiamin monophosphate => Thiamine. Thiamin monophosphate + H2O <=> Thiamine + Orthophosphate (R02135, EC 3.1.3.100). Catalysed by ribosome biogenesis GTPase / thiamine phosphate phosphatase: L21SP2_1888, L21SP2_1990, L21SP2_2784.
Thiamine => Thiamin diphosphate. ATP + Thiamine <=> AMP + Thiamin diphosphate (R00619, EC 2.7.6.2). Catalysed by thiamine pyrophosphokinase: L21SP2_1757.
Thiamin diphosphate => Thiamin monophosphate. Thiamin diphosphate + H2O <=> Thiamin monophosphate + Orthophosphate (R00615, EC 3.6.1.-). Catalysed by ribosome biogenesis GTPase / thiamine phosphate phosphatase: L21SP2_1888, L21SP2_1990, L21SP2_2784.
Thiamin diphosphate => Thiamin triphosphate. Thiamin diphosphate + ADP <=> Thiamin triphosphate + AMP (R11319, EC 2.7.4.3). Catalysed by adenylate kinase: L21SP2_1137.

Name of this pathway: Thiamine metabolism - Salinispira pacifica
KEGG pathway slr00730
Class: Metabolism > Metabolism of cofactors and vitamins
